A KEGG organism pathway
Organism: Cellulophaga baltica NN016038 (Prokaryotes > Bacteria > Bacteroidota > Cellulophaga)
Genes are placed on KEGG's reference pathway by orthology. The organism may not use every step.

## Genes
  rpoB (M667_09260): DNA-directed RNA polymerase subunit beta [K03043; EC 2.7.7.6]
  M667_09265: DNA-directed RNA polymerase subunit beta' [K03046; EC 2.7.7.6]
  M667_00915: DNA-directed RNA polymerase subunit alpha [K03040; EC 2.7.7.6]

This pathway is RNA polymerase - Cellulophaga baltica NN016038.
KEGG pathway cbal03020
Class: Genetic Information Processing > Transcription
